# Cell wall organisation > cutin and suberin

Organism: Brachypodium distachyon
Source: MapMan bin assignment (PLAZA 5.0)

Cell wall organisation > cutin and suberin > cuticular lipid formation (34):
- LOC100828390 (cytochrome b5)
- LOC100841834 (NADH--cytochrome b5 reductase 1)
- LOC100842081 (fatty acyl-CoA reductase 1)
- LOC100833914 (protein ECERIFERUM 1)
- LOC100836391 (protein HOTHEAD)
- LOC100843568 (protein ECERIFERUM 3)
- LOC100833295 (protein ECERIFERUM 1)
- LOC100827426 (probable fatty acyl-CoA reductase 4)
- LOC100830606 (NADH--cytochrome b5 reductase 1)
- LOC100833251 (cytochrome P450 86A1)
- LOC100822349 (fatty acyl-CoA reductase 1)
- LOC100832939 (glycerol-3-phosphate 2-O-acyltransferase 6)
- LOC100836245 (O-acyltransferase WSD1)
- LOC100837949 (protein ECERIFERUM 1)
- LOC100831901 (cytochrome b5)
- LOC100839207 (O-acyltransferase WSD1)
- LOC100841405 (protein ECERIFERUM 3)
- LOC100830847 (protein HOTHEAD)
- LOC100824104 (cytochrome P450 86B1)
- LOC100836128 (cytochrome b5)
- LOC100845869 (cytochrome P450 77A4)
- LOC100844081 (O-acyltransferase WSD1)
- Bradi3g15950
- LOC100841724 (O-acyltransferase WSD1)
- LOC100832673 (cytochrome b5)
- LOC100825208 (protein ECERIFERUM 1)
- LOC100836907 (cytochrome b5)
- LOC100824003 (fatty acyl-CoA reductase 3)
- LOC100837880 (cytochrome b5)
- LOC100833807 (protein ECERIFERUM 1)
- LOC100845289 (glycerol-3-phosphate acyltransferase 5)
- LOC100821253 (protein ECERIFERUM 3)
- LOC100838392 (cytochrome P450 86A2)
- LOC100842391 (putative fatty acyl-CoA reductase 7)

Cell wall organisation > cutin and suberin > alkyl-hydrocinnamate biosynthesis (2):
- LOC100826718 (omega-hydroxypalmitate O-feruloyl transferase)
- LOC100843158 (omega-hydroxypalmitate O-feruloyl transferase)

Cell wall organisation > cutin and suberin > biosynthesis regulation (3):
- LOC100840291 (ethylene-responsive transcription factor WIN1)
- LOC100833093 (cell wall protein IFF6)
- LOC100837885 (ethylene-responsive transcription factor WIN1)

Cell wall organisation > cutin and suberin > export (4):
LOC100841331, LOC100840639, LOC100831606, LOC100832356

Cell wall organisation > cutin and suberin > cutin polyester biosynthesis (9):
- Bradi3g48830
- LOC100823928 (probable lysophospholipase BODYGUARD 4)
- LOC100826675 (GDSL esterase/lipase LTL1)
- LOC100826872 (probable lysophospholipase BODYGUARD 3)
- LOC100828801 (BAHD acyltransferase DCR)
- LOC100829499 (GDSL esterase/lipase At5g33370)
- LOC100830852 (probable lysophospholipase BODYGUARD 1)
- LOC100831499 (GDSL esterase/lipase LTL1)
- LOC100842466 (GDSL esterase/lipase At5g33370)

Identifier: 21.9
Parent bin: Cell wall organisation
Child terms with annotated genes: Cell wall organisation > cutin and suberin > cuticular lipid formation (34); Cell wall organisation > cutin and suberin > alkyl-hydrocinnamate biosynthesis (2); Cell wall organisation > cutin and suberin > biosynthesis regulation (3); Cell wall organisation > cutin and suberin > export (4); Cell wall organisation > cutin and suberin > cutin polyester biosynthesis (9)
